Organism: Vibrio hangzhouensis. Proteins placed by automatic annotation (unreviewed entries).

Sub-pathway: CoA from (R)-pantothenate
Step 1 of 5: pantothenate kinase (EC 2.7.1.33). Genes: coaA (SAMN04488244_13626, A0A1H6CDR4)
  (R)-pantothenate + ATP = (R)-4'-phosphopantothenate + ADP + H(+) [RHEA:16373]
Step 3 of 5: phosphopantothenoylcysteine decarboxylase (EC 4.1.1.36); phosphopantothenate--cysteine ligase (CTP) (EC 6.3.2.5). Genes: coaBC (SAMN04488244_11644, A0A1H6APG0)
  N-[(R)-4-phosphopantothenoyl]-L-cysteine + H(+) = (R)-4'-phosphopantetheine + CO2 [RHEA:16793]
  (R)-4'-phosphopantothenate + L-cysteine + CTP = N-[(R)-4-phosphopantothenoyl]-L-cysteine + CMP + diphosphate + H(+) [RHEA:19397]
Step 4 of 5: pantetheine-phosphate adenylyltransferase (EC 2.7.7.3). Genes: coaD (SAMN04488244_13415, A0A1H6CAT4)
  (R)-4'-phosphopantetheine + ATP + H(+) = 3'-dephospho-CoA + diphosphate [RHEA:19801]
Step 5 of 5: dephospho-CoA kinase (EC 2.7.1.24). Genes: coaE (SAMN04488244_10712, A0A1H5XDF3)
  3'-dephospho-CoA + ATP = ADP + CoA + H(+) [RHEA:18245]

Pathway: coenzyme A biosynthesis (cofactor biosynthesis) in Vibrio hangzhouensis.
